Lipid IV(A) biosynthesis in Roseivivax lentus

Class: Glycolipid biosynthesis. Proteins placed by automatic annotation (unreviewed entries).

Sub-pathway: lipid IV(A) from (3R)-3-hydroxytetradecanoyl-[acyl-carrier-protein] and UDP-N-acetyl-alpha-D-glucosamine
Step 1 of 6: acyl-[acyl-carrier-protein]--UDP-N-acetylglucosamine O-acyltransferase (EC 2.3.1.129). Genes: lpxA (SAMN05421759_103282, A0A1N7LYP4)
  a (3R)-hydroxyacyl-[ACP] + UDP-N-acetyl-alpha-D-glucosamine = a UDP-3-O-[(3R)-3-hydroxyacyl]-N-acetyl-alpha-D-glucosamine + holo-[ACP] [RHEA:67812]
Step 2 of 6: UDP-3-O-acyl-N-acetylglucosamine deacetylase (EC 3.5.1.108). Genes: lpxC (SAMN05421759_102339, A0A1N7L393)
  a UDP-3-O-[(3R)-3-hydroxyacyl]-N-acetyl-alpha-D-glucosamine + H2O = a UDP-3-O-[(3R)-3-hydroxyacyl]-alpha-D-glucosamine + acetate [RHEA:67816]
Step 6 of 6: tetraacyldisaccharide 4'-kinase (EC 2.7.1.130). Genes: lpxK (SAMN05421759_104285, A0A1N7MFZ0)
  a lipid A disaccharide + ATP = a lipid IVA + ADP + H(+) [RHEA:67840]
